Pathway: Glycosaminoglycan biosynthesis - heparan sulfate / heparin - Leuresthes tenuis (California grunion)
KEGG pathway ltu00534
Organism: Leuresthes tenuis (California grunion) (Eukaryotes > Animals > Fishes > other Teleostei)
Genes are placed on KEGG's reference pathway by orthology. The organism may not use every step.
Only part of this genome's gene assignments is listed here.
Class: Metabolism > Glycan biosynthesis and metabolism

## Reactions
- (Xyl)1 (Ser)1 => (Gal)1 (Xyl)1 (Ser)1. UDP-D-galactose + G00154 <=> UDP + G00155 (R05926, EC 2.4.1.133). Catalysed by xylosylprotein 4-beta-galactosyltransferase: b4galt7 (140317696).
- (Gal)2 (GlcA)1 (GlcNAc)1 (Xyl)1 (Ser)1 => (Gal)2 (GlcA)2 (GlcNAc)1 (Xyl)1 (Ser)1. UDP-D-glucuronate + G00162 <=> UDP + G00163 (R05935, EC 2.4.1.225). Catalysed by glucuronyl/N-acetylglucosaminyl transferase EXT2: ext2 (140301957).
- G00164 + UDP-D-glucuronate <=> G00165 + UDP (R10138, EC 2.4.1.225). Catalysed by glucuronyl/N-acetylglucosaminyl transferase EXT2: ext2.
- G00165 + UDP-N-acetyl-D-glucosamine <=> G13062 + UDP (R10139, EC 2.4.1.224). Catalysed by glucuronyl/N-acetylglucosaminyl transferase EXT2: ext2.

## Other genes on the map
- glceb (140302167): heparosan-N-sulfate-glucuronate 5-epimerase [K01793; EC 5.1.3.17]
- hs3st3b1a (140273248): [heparan sulfate]-glucosamine 3-sulfotransferase 3 [K07809; EC 2.8.2.30]
- hs3st3b1b (140278264): [heparan sulfate]-glucosamine 3-sulfotransferase 3 [K07809; EC 2.8.2.30]
- hs3st3l (140278279): [heparan sulfate]-glucosamine 3-sulfotransferase 3 [K07809; EC 2.8.2.30]
- 140278435: [heparan sulfate]-glucosamine 3-sulfotransferase 3 [K07809; EC 2.8.2.30]

## Modules complete in this genome
- Glycosaminoglycan biosynthesis, heparan sulfate backbone (M00059)
